# RNA biosynthesis > RNA polymerase II-dependent transcription > PAF1C transcription initiation and elongation complex > VIP6/CTR9 component

Organism: Galdieria sulphuraria
Source: MapMan bin assignment (Mercator4 X4, Ensembl Plants 39)

Genes assigned to this bin (1):
- Gasu_10260 (uncharacterized protein)

Identifier: 15.3.3.4
Parent bin: RNA biosynthesis > RNA polymerase II-dependent transcription > PAF1C transcription initiation and elongation complex
